Organism: Hyphomonas beringensis. Proteins placed by automatic annotation (unreviewed entries).

Member: thymidylate synthase (EC 2.1.1.45). Genes: thyA (HY29_08670, A0A062UDC6)
  dUMP + (6R)-5,10-methylene-5,6,7,8-tetrahydrofolate = 7,8-dihydrofolate + dTMP [RHEA:12104]

Pathway: dTTP biosynthesis (pyrimidine metabolism) in Hyphomonas beringensis.
